Siroheme biosynthesis in Marine Group I thaumarchaeote SCGC AAA799-D11

Class: Porphyrin-containing compound metabolism. Proteins placed by automatic annotation (unreviewed entries).

Other members. Genes: AAA799D11_00475 (A0A087RTV1)
